CMP-3-deoxy-D-manno-octulosonate biosynthesis in Gilliamella apis

Class: Nucleotide-sugar biosynthesis. Proteins placed by automatic annotation (unreviewed entries).

Sub-pathway: CMP-3-deoxy-D-manno-octulosonate from 3-deoxy-D-manno-octulosonate and CTP
Step 1 of 1: 3-deoxy-manno-octulosonate cytidylyltransferase (EC 2.7.7.38). Genes: kdsB (DKK78_04520, A0A2V4DRE4)
  3-deoxy-alpha-D-manno-oct-2-ulosonate + CTP = CMP-3-deoxy-beta-D-manno-octulosonate + diphosphate [RHEA:23448]
